Organism: Brachypodium distachyon
Source: MapMan bin assignment (PLAZA 5.0)

Genes assigned to this bin (1):
- LOC100842594 (probable DNA gyrase subunit A, chloroplastic/mitochondrial)

MapMan bin: Cell cycle organisation > organellar DNA replication > DNA gyrase complex > subunit A
Identifier: 13.5.3.1
Parent bin: Cell cycle organisation > organellar DNA replication > DNA gyrase complex
